A KEGG organism pathway
Organism: Streptomyces laculatispora (Prokaryotes > Bacteria > Actinomycetota > Streptomyces)
Derived from the reference map by orthology, which does not show that the pathway is active here.

Reaction sequence 1 (genes listed for only part of it):
Step 1: D-Glucose 1-phosphate => ADP-glucose. Reaction R00948. No gene is listed for this step.
Step 2: ADP-glucose => Amylose. Reaction R02421. No gene is listed for this step.
Step 3: Amylose <=> Starch (R02110, EC 2.4.1.18). Catalysed by 1,4-alpha-glucan branching enzyme: glgB (P8A22_11620).
Step 4: Starch => Maltodextrin. Starch + n H2O <=> (n+1) Maltodextrin (R11261, EC 3.2.1.68). Catalysed by isoamylase: glgX (P8A22_07375), glgX (P8A22_11545).
Step 5: Maltodextrin <=> 1-alpha-D-[(1->4)-alpha-D-Glucosyl](n-1)-alpha-D-glucopyranoside (R01824, EC 5.4.99.15). Catalysed by (1->4)-alpha-D-glucan 1-alpha-D-glucosylmutase: treY (P8A22_07380).
Step 6: 1-alpha-D-[(1->4)-alpha-D-Glucosyl](n-1)-alpha-D-glucopyranoside => alpha,alpha-Trehalose. 1-alpha-D-[(1->4)-alpha-D-Glucosyl](n-1)-alpha-D-glucopyranoside + H2O <=> alpha,alpha-Trehalose + Maltodextrin (R11256, EC 3.2.1.141). Catalysed by maltooligosyltrehalose trehalohydrolase: treZ (P8A22_07485).

Reaction sequence 2:
Step 1: Starch => D-Glucose 1-phosphate. Starch + Orthophosphate <=> Amylose + D-Glucose 1-phosphate (R02111, EC 2.4.1.1). Catalysed by glycogen phosphorylase: glgP (P8A22_11600); 4-alpha-glucanotransferase: malQ (P8A22_26040).
Step 2: D-Glucose 1-phosphate <=> D-Glucose 6-phosphate (R08639, EC 5.4.2.2). Catalysed by phosphoglucomutase: pgm (P8A22_35870).

Further reactions:
* D-Glucose 1-phosphate => UDP-glucose. UTP + D-Glucose 1-phosphate <=> Diphosphate + UDP-glucose (R00289, EC 2.7.7.9). Catalysed by UTP--glucose-1-phosphate uridylyltransferase: galU (P8A22_23025), galU (P8A22_26335).
* D-Glucose => D-Glucose 6-phosphate. ATP + D-Glucose <=> ADP + D-Glucose 6-phosphate (R00299, EC 2.7.1.2). Catalysed by glucokinase: P8A22_35080, P8A22_06375, P8A22_07170, P8A22_17495, P8A22_28600.
* D-Glucose 6-phosphate <=> D-Fructose 6-phosphate (R00771, EC 5.3.1.9). Catalysed by glucose-6-phosphate isomerase: pgi (P8A22_29660).
* UDP-glucose + D-Glucose 6-phosphate => alpha,alpha'-Trehalose 6-phosphate. UDP-glucose + alpha-D-Glucose 6-phosphate <=> UDP + alpha,alpha'-Trehalose 6-phosphate (R02737, EC 2.4.1.15). Catalysed by trehalose 6-phosphate synthase: P8A22_17470.
* alpha,alpha'-Trehalose 6-phosphate => alpha,alpha-Trehalose. alpha,alpha'-Trehalose 6-phosphate + H2O <=> alpha,alpha-Trehalose + Orthophosphate (R02778, EC 3.1.3.12). Catalysed by trehalose 6-phosphate phosphatase: otsB (P8A22_17475).
* alpha,alpha-Trehalose => alpha,alpha'-Trehalose 6-phosphate. alpha,alpha-Trehalose + Protein N(pi)-phospho-L-histidine <=> alpha,alpha'-Trehalose 6-phosphate + Protein histidine (R02780, EC 2.7.1.201). Catalysed by sugar PTS system EIIA component: P8A22_33135.
* alpha-Maltose 1-phosphate => Amylose. alpha-Maltose 1-phosphate + Amylose(n) <=> Orthophosphate + Amylose(n+2) (R09994, EC 2.4.99.16). Catalysed by starch synthase (maltosyl-transferring): P8A22_11605.
* Cellulose => Cellobiose. Cellulose + H2O <=> Cellulose + Cellobiose (R02886, EC 3.2.1.91). Catalysed by cellulose 1,4-beta-cellobiosidase: P8A22_34245.
* Cellobiose => D-Glucose. Cellobiose + H2O <=> 2 D-Glucose (R00306, EC 3.2.1.21). Catalysed by beta-glucosidase: P8A22_01925, P8A22_03210, P8A22_06975, P8A22_08075, P8A22_10890, P8A22_27080; beta-glucosidase: P8A22_03245, P8A22_07480, P8A22_10895, P8A22_13505, P8A22_25345.
* 6-Phospho-beta-D-glucosyl-(1,4)-D-glucose => D-Glucose 6-phosphate + D-Glucose. 6-Phospho-beta-D-glucosyl-(1,4)-D-glucose + H2O <=> D-Glucose + D-Glucose 6-phosphate (R00839, EC 3.2.1.86). Catalysed by 6-phospho-beta-glucosidase: P8A22_04700, P8A22_25955.
* Cellulose => Cellodextrin. Cellulose + H2O <=> Cellulose + Cellodextrin (R11307, EC 3.2.1.4). Catalysed by endoglucanase: P8A22_25135, P8A22_32815.
* Cellodextrin => Cellobiose + D-Glucose. Cellodextrin + (n-2) H2O <=> (n-2) D-Glucose + Cellobiose (R02887, EC 3.2.1.21). Catalysed by beta-glucosidase: P8A22_01925, P8A22_03210, P8A22_06975, P8A22_08075, P8A22_10890, P8A22_27080; beta-glucosidase: P8A22_03245, P8A22_07480, P8A22_10895, P8A22_13505, P8A22_25345.
* Cellodextrin <=> Cellobiose (R11308, EC 3.2.1.4, 3.2.1.91). Catalysed by endoglucanase: P8A22_25135, P8A22_32815; cellulose 1,4-beta-cellobiosidase: P8A22_34245.
* Starch <=> Dextrin + Maltose (R02112, EC 3.2.1.1). Catalysed by alpha-amylase: P8A22_28130; maltose alpha-D-glucosyltransferase / alpha-amylase: treS (P8A22_11610).
* Maltose => D-Glucose. Maltose + H2O <=> 2 D-Glucose (R00028, EC 3.2.1.20). Catalysed by alpha-glucosidase: P8A22_35915, P8A22_28120, P8A22_33115.
* Maltose <=> alpha,alpha-Trehalose (R01557, EC 5.4.99.16). Catalysed by maltose alpha-D-glucosyltransferase / alpha-amylase: treS.
* Maltose => Maltose 6'-phosphate. Protein N(pi)-phospho-L-histidine + Maltose <=> Protein histidine + Maltose 6'-phosphate (R04111, EC 2.7.1.208). Catalysed by sugar PTS system EIIA component: P8A22_33135.
* Maltose => D-Glucose + Amylose. Amylose + n D-Glucose <=> n Maltose (R05196, EC 2.4.1.25). Catalysed by 4-alpha-glucanotransferase: malQ.
* Maltose => alpha-Maltose 1-phosphate. ATP + Maltose <=> ADP + alpha-Maltose 1-phosphate (R09945, EC 2.7.1.175). Catalysed by maltokinase: P8A22_11615.
* Maltodextrin => Maltose. Maltodextrin + H2O <=> Maltose (R11262, EC 3.2.1.1). Catalysed by alpha-amylase: P8A22_28130; maltose alpha-D-glucosyltransferase / alpha-amylase: treS.
* Sucrose => D-Glucose + D-Fructose. Sucrose + H2O <=> D-Fructose + D-Glucose (R00801, EC 3.2.1.20). Catalysed by alpha-glucosidase: P8A22_35915, P8A22_28120, P8A22_33115.
* D-Fructose => D-Fructose 6-phosphate. ATP + D-Fructose <=> ADP + D-Fructose 6-phosphate (R00760, EC 2.7.1.4). Catalysed by fructokinase: P8A22_37260, P8A22_01420.
* Sucrose => Sucrose 6-phosphate. Sucrose + Protein N(pi)-phospho-L-histidine <=> Sucrose 6-phosphate + Protein histidine (R00811, EC 2.7.1.211). Catalysed by sucrose PTS system EIIBCA or EIIBC component: P8A22_17300.
* beta-D-Glucoside => D-Glucose. beta-D-Glucoside + H2O <=> D-Glucose + ROH (R03527, EC 3.2.1.21). Catalysed by beta-glucosidase: P8A22_01925, P8A22_03210, P8A22_06975, P8A22_08075, P8A22_10890, P8A22_27080; beta-glucosidase: P8A22_03245, P8A22_07480, P8A22_10895, P8A22_13505, P8A22_25345.

Compounds on the reference map, across all species:
UDP-glucose; D-Glucose; D-Fructose 6-phosphate; Sucrose; D-Glucose 6-phosphate; D-Fructose; D-Glucose 1-phosphate; Cellobiose; Maltose; Isomaltose; Starch; Dextran; GDP-glucose; ADP-glucose; CDP-glucose; beta-D-Glucose 1-phosphate; alpha,alpha'-Trehalose 6-phosphate; Amylose; Dextrin; Cellulose; beta-D-Glucoside; 1,3-beta-D-Glucan; Cyclomaltodextrin; alpha,alpha-Trehalose; alpha-D-Glucose 1,6-bisphosphate; Levanbiose; Cellodextrin; Maltodextrin; Sucrose 6'-phosphate; Maltose 6'-phosphate; (2,1-beta-D-Fructosyl)n; 6-Phospho-beta-D-glucosyl-(1,4)-D-glucose; 3-Ketosucrose; Levan; 1-alpha-D-[(1->4)-alpha-D-Glucosyl](n-1)-alpha-D-glucopyranoside; Sucrose 6-phosphate; alpha-Maltose 1-phosphate

This pathway is Starch and sucrose metabolism - Streptomyces laculatispora.
KEGG pathway slai00500
Class: Metabolism > Carbohydrate metabolism

Related pathways:
* Glycolysis / Gluconeogenesis; Amino sugar and nucleotide sugar metabolism
